Organism: Actinomyces bowdenii. Proteins placed by automatic annotation (unreviewed entries).

Other members. Genes: pafA (EII10_12225, A0A3P1UPP3)

Pathway: protein pupylation (protein modification) in Actinomyces bowdenii.
